Carbohydrate-active enzymes of one genome, by CAZy family (locus or protein name [GenBank protein]).
Glycoside Hydrolases (GH) in 44 proteins; GlycosylTransferases (GT) in 35 proteins; Polysaccharide Lyases (PL) in 2 proteins; Carbohydrate Esterases (CE) in 3 proteins; Auxiliary Activitys (AA) in 2 proteins; Carbohydrate-Binding Modules (CBM) in 20 proteins

GH1
  JCT86_15270 (AscB) [QQD00954.1]
GH2
  JCT86_16105 [QQD01111.1]
  JCT86_11505 (EbgA) [QQC98036.1]
GH3
  JCT86_02350 (NagZ) [QQC99143.1]
GH4
  JCT86_21855 [QQD00744.1]
  JCT86_12715 [QQC98249.1]
GH5
  JCT86_11470 [QQC98029.1]
GH9
  JCT86_11910 [QQC98112.1]
GH13
  JCT86_21600 [QQD00694.1]
  JCT86_21365 [QQD00650.1]
  JCT86_03140 (TreC) [QQC99292.1]
  JCT86_21490 [QQD00673.1]
  JCT86_15010 [QQC98678.1]
  JCT86_19035 (AmyS) [QQD00204.1]
  JCT86_16545 [QQD01198.1]
GH18
  JCT86_19890 [QQD00368.1]
GH18+CBM5
  JCT86_22310 [QQD00831.1]
GH19+CBM5
  JCT86_02700 [QQC99208.1]
GH20
  JCT86_03460 [QQC99333.1]
  JCT86_11920 [QQC98114.1]
GH23
  JCT86_12610 (MltC) [QQC98243.1]
  JCT86_02405 [QQD00102.1]
  JCT86_02915 (MltF) [QQC99247.1]
  JCT86_02380 (SltY) [QQC99149.1]
  JCT86_15670 [QQD01029.1]
GH23+CBM50+CBM50+CBM50
  JCT86_10985 [QQC97937.1]
GH36
  JCT86_05305 [QQC99690.1]
GH63
  JCT86_22540 (YgjK) [QQD00876.1]
GH73
  JCT86_03590 (FlgJ) [QQC99358.1]
GH77
  JCT86_21505 (MalQ) [QQD00675.1]
GH94
  JCT86_11925 [QQC98115.1]
GH102
  JCT86_11345 (MltA) [QQC98006.1]
GH103
  JCT86_03995 [QQC99438.1]
GHnc
  JCT86_07335 [QQD00078.1]
  JCT86_04125 [QQC99462.1]
  JCT86_12160 [QQC98161.1]
  JCT86_09610 (MltG) [QQC97671.1]
  JCT86_03185 [QQC99301.1]
GT1
  JCT86_01520 [QQC98985.1]
GT2
  JCT86_09470 [QQC97643.1]
  JCT86_00765 [QQC98835.1]
  JCT86_00925 [QQC98867.1]
  JCT86_16275 [QQD01144.1]
  JCT86_07010 [QQD00015.1]
  JCT86_00770 [QQC98836.1]
  JCT86_00980 [QQC98878.1]
  JCT86_04070 [QQC99451.1]
GT4
  JCT86_20485 [QQD01685.1]
  JCT86_07040 [QQD00021.1]
  JCT86_07050 [QQD00023.1]
  JCT86_07015 [QQD00016.1]
  JCT86_07045 [QQD00022.1]
  JCT86_20500 [QQD00484.1]
  JCT86_00945 [QQC98871.1]
GT5
  JCT86_04705 (GlgA) [QQC99574.1]
GT9
  JCT86_00865 (WaaF) [QQC98855.1]
  JCT86_00775 [QQC98837.1]
GT11
  JCT86_00860 [QQC98854.1]
GT14
  JCT86_00940 [QQC98870.1]
GT19
  JCT86_11030 (LpxB) [QQC97946.1]
GT25
  JCT86_00870 [QQC98856.1]
GT28
  JCT86_01955 (MurG) [QQC99067.1]
GT30
  JCT86_00855 (WaaA) [QQC98853.1]
GT35
  JCT86_21510 [QQD00676.1]
GT51
  JCT86_21495 (MtgA) [QQD00674.1]
  JCT86_13350 [QQC98370.1]
  JCT86_11975 (MrcB) [QQC98125.1]
GT119
  JCT86_01950 (FtsW) [QQC99066.1]
  JCT86_03190 (RodA) [QQC99302.1]
  JCT86_22130 (RodA) [QQD00796.1]
GT121
  JCT86_07030 [QQD00019.1]
GTnc
  JCT86_00815 [QQC98845.1]
  JCT86_07025 [QQD00018.1]
PL9
  JCT86_22460 [QQD00860.1]
PL22
  JCT86_22470 [QQD00862.1]
CE4+CBM12+CBM12
  JCT86_12735 (CoD) [QQC98253.1]
CE9
  JCT86_03770 (NagA) [QQC99393.1]
CE11
  JCT86_01980 (LpxC) [QQC99072.1]
AA10+CBM5
  JCT86_22490 [QQD00866.1]
AA10+CBM73
  JCT86_21390 (GbpA) [QQD00655.1]
CBM5+CBM73
  JCT86_07830 [QQC97343.1]
CBM5+CBM73+GH18
  JCT86_11195 [QQC97978.1]
CBM5+GH18+CBM5
  JCT86_18300 [QQD01532.1]
CBM34+GH13
  JCT86_09745 (MalZ) [QQC97697.1]
CBM41+CBM48+GH13
  JCT86_21590 (PulA) [QQD00692.1]
CBM48+GH13
  JCT86_21620 (GlgX) [QQD00698.1]
  JCT86_21500 (GlgB) [QQD01695.1]
CBM50
  JCT86_14730 [QQC98622.1]
  JCT86_12260 [QQC98177.1]
CBM50+CBM50+CBM50
  JCT86_13665 [QQC98432.1]
CBM69
  JCT86_21605 [QQD00695.1]

Together, these records describe Vibrio parahaemolyticus SHP/2.